L-arginine biosynthesis in Lysobacter spongiicola DSM 21749

Class: Amino-acid biosynthesis. Proteins placed by automatic annotation (unreviewed entries).

Sub-pathway: N(2)-acetyl-L-ornithine from L-glutamate
Step 2 of 4: acetylglutamate kinase (EC 2.7.2.8). Genes: SAMN02745674_00853 (A0A1T4NPL0)
  N-acetyl-L-glutamate + ATP = N-acetyl-L-glutamyl 5-phosphate + ADP [RHEA:14629]
Step 3 of 4: N-acetyl-gamma-glutamyl-phosphate reductase (EC 1.2.1.38). Genes: argC (SAMN02745674_00852, A0A1T4NPM5)
  N-acetyl-L-glutamate 5-semialdehyde + phosphate + NADP(+) = N-acetyl-L-glutamyl 5-phosphate + NADPH + H(+) [RHEA:21588]
Step 4 of 4: acetylornithine transaminase (EC 2.6.1.11). Genes: argD (SAMN02745674_01587, A0A1T4QFE4)
  N(2)-acetyl-L-ornithine + 2-oxoglutarate = N-acetyl-L-glutamate 5-semialdehyde + L-glutamate [RHEA:18049]

Sub-pathway: carbamoyl phosphate from bicarbonate
Step 1 of 1: carbamoyl-phosphate synthase (glutamine-hydrolyzing) (EC 6.3.5.5). Genes: carA (SAMN02745674_00347, A0A1T4MAV7)
  hydrogencarbonate + L-glutamine + 2 ATP + H2O = carbamoyl phosphate + L-glutamate + 2 ADP + phosphate + 2 H(+) [RHEA:18633]
  L-glutamine + H2O = L-glutamate + NH4(+) [RHEA:15889]
Step 1 of 1: carbamoyl-phosphate synthase (glutamine-hydrolyzing) (EC 6.3.5.5); carbamoyl-phosphate synthase (ammonia) (EC 6.3.4.16). Genes: carB (SAMN02745674_00344, A0A1T4MA12)
  hydrogencarbonate + L-glutamine + 2 ATP + H2O = carbamoyl phosphate + L-glutamate + 2 ADP + phosphate + 2 H(+) [RHEA:18633]
  hydrogencarbonate + NH4(+) + 2 ATP = carbamoyl phosphate + 2 ADP + phosphate + 2 H(+) [RHEA:18029]

Sub-pathway: L-arginine from L-ornithine and carbamoyl phosphate
Step 3 of 3: argininosuccinate lyase (EC 4.3.2.1). Genes: SAMN02745674_00851 (A0A1T4NPR3)
  2-(N(omega)-L-arginino)succinate = fumarate + L-arginine [RHEA:24020]

Not placed at a step:
Member: N-acetylornithine carbamoyltransferase (EC 2.1.3.9). Genes: argF' (SAMN02745674_00856, A0A1T4NQH8)
  N(2)-acetyl-L-ornithine + carbamoyl phosphate = N(2)-acetyl-L-citrulline + phosphate + H(+) [RHEA:18609]
Member. Genes: argE' (SAMN02745674_00854, A0A1T4NQ09)
  N(2)-acetyl-L-citrulline + H2O = L-citrulline + acetate [RHEA:61092]
Other members. Genes: SAMN02745674_00855 (A0A1T4NQG5)
